Hydrolases: acting on ester bonds (EC 3.1) in the metabolic network rhea_BORPE of Bordetella pertussis (strain Tohama I / ATCC BAA-589 / NCTC 13251)

- protein-glutamate methylesterase: L-glutamyl-[protein] + methanol <=> [protein]-L-glutamate 5-O-methyl ester + H2O [generic compartment 1]. Genes: BP1032. EC 3.1.1.61
- peptidyl-tRNA hydrolase: a tRNA + an N-acyl-L-amino acid <=> an N-acyl-L-alpha-aminoacyl-tRNA + H2O [generic compartment 1]. Genes: BP3123. EC 3.1.1.29
- 5'-nucleotidase: a ribonucleoside + phosphate <=> a ribonucleoside 5'-phosphate + H2O [generic compartment 1]. Genes: BP1719. EC 3.1.3.5
- fructose-bisphosphatase: beta-D-fructose 6-phosphate + phosphate <=> beta-D-fructose 1,6-bisphosphate + H2O [generic compartment 1]. Genes: BP0868. EC 3.1.3.11
